Amino sugar and nucleotide sugar metabolism - Listeria swaminathanii UTK S2-0008
KEGG pathway liwa00520
Organism: Listeria swaminathanii UTK S2-0008
Genes are placed on KEGG's reference pathway by orthology. The organism may not use every step.
Only part of this genome's gene assignments is listed here.
Class: Metabolism > Glycan biosynthesis and metabolism

[UDP-GlcNAc biosynthesis, prokaryotes, Fru-6P => UDP-GlcNAc (module M00909, complete in this genome)]
(1) D-Fructose 6-phosphate => D-Glucosamine 6-phosphate. Reaction R00768.
(2) D-Glucosamine 6-phosphate <=> alpha-D-Glucosamine 1-phosphate. Reaction R02060.
(3) alpha-D-Glucosamine 1-phosphate => N-Acetyl-alpha-D-glucosamine 1-phosphate. Acetyl-CoA + alpha-D-Glucosamine 1-phosphate <=> CoA + N-Acetyl-alpha-D-glucosamine 1-phosphate (R05332, EC 2.3.1.157). Catalysed by bifunctional UDP-N-acetylglucosamine pyrophosphorylase / glucosamine-1-phosphate N-acetyltransferase: glmU (QJV29_001020).
(4) N-Acetyl-alpha-D-glucosamine 1-phosphate => UDP-N-acetyl-alpha-D-glucosamine. UTP + N-Acetyl-alpha-D-glucosamine 1-phosphate <=> Diphosphate + UDP-N-acetyl-alpha-D-glucosamine (R00416, EC 2.7.7.23). Catalysed by bifunctional UDP-N-acetylglucosamine pyrophosphorylase / glucosamine-1-phosphate N-acetyltransferase: glmU.

[Further reactions]
UDP-glucose <=> UDP-alpha-D-galactose (R00291, EC 5.1.3.2). Catalysed by UDP-glucose 4-epimerase: galE (QJV29_012230).

[Modules complete in this genome]
UDP-GlcNAc biosynthesis, prokaryotes, Fru-6P => UDP-GlcNAc (M00909)
UDP-MurNAc biosynthesis, Fru-6P => UDP-MurNAc (M00995)
